MapMan bin: Photosynthesis > photophosphorylation > photosystem II > PS-II complex > reaction center complex
Species: Hordeum vulgare
Database: MapMan bin assignment (PLAZA 5.0)
Identifier: 1.1.1.2.1
Parent bin: Photosynthesis > photophosphorylation > photosystem II > PS-II complex
Child terms with annotated genes: Photosynthesis > photophosphorylation > photosystem II > PS-II complex > reaction center complex > component D1/PsbA (3); Photosynthesis > photophosphorylation > photosystem II > PS-II complex > reaction center complex > component D2/PsbD (4)

Photosynthesis > photophosphorylation > photosystem II > PS-II complex > reaction center complex > component D1/PsbA (3):
- Horvu_MOREX_2H01G371700
- Horvu_MOREX_2H01G420800
- Horvu_MOREX_2H01G761500

Photosynthesis > photophosphorylation > photosystem II > PS-II complex > reaction center complex > component D2/PsbD (4):
- Horvu_MOREX_2H01G759000
- Horvu_MOREX_2H01G762000
- Horvu_MOREX_4H01G376200
- Horvu_MOREX_5H01G017800
